Thiamine metabolism - Effusibacillus dendaii
KEGG pathway eff00730
Organism: Effusibacillus dendaii (Prokaryotes > Bacteria > Bacilli > Effusibacillus)
The steps and any description are KEGG's general ones. This genome's genes are matched to them by orthology.
Class: Metabolism > Metabolism of cofactors and vitamins

[Thiamine biosynthesis, prokaryotes, AIR (+ DXP/glycine) => TMP/TPP (module M00895, partly present)]
1) Sulfur-carrier protein => Adenylyl-[sulfur-carrier protein]. Reaction R07459. No gene is listed for this step.
2) Adenylyl-[sulfur-carrier protein] => Thiocarboxy-[sulfur-carrier protein]. Reaction R07461. No gene is listed for this step.
3) New starting compound: Glycine => Iminoglycine. Glycine + Oxygen <=> Iminoglycine + Hydrogen peroxide (R07463, EC 1.4.3.19). Catalysed by glycine oxidase: thiO (skT53_14090).
4) 1-Deoxy-D-xylulose 5-phosphate + Iminoglycine + Thiocarboxy-[sulfur-carrier protein] => 2-[(2R,5Z)-2-Carboxy-4-methylthiazol-5(2H)-ylidene]ethyl phosphate. 1-Deoxy-D-xylulose 5-phosphate + Iminoglycine + Thiocarboxy-[sulfur-carrier protein] <=> 2-[(2R,5Z)-2-Carboxy-4-methylthiazol-5(2H)-ylidene]ethyl phosphate + Sulfur-carrier protein + 2 H2O (R10247, EC 2.8.1.10). Catalysed by thiazole synthase: thiG (skT53_07590).
5) 2-[(2R,5Z)-2-Carboxy-4-methylthiazol-5(2H)-ylidene]ethyl phosphate => 2-(2-Carboxy-4-methylthiazol-5-yl)ethyl phosphate. Reaction R09977. No gene is listed for this step.
6) New starting compound: Aminoimidazole ribotide => 4-Amino-2-methyl-5-(phosphooxymethyl)pyrimidine. Aminoimidazole ribotide + S-Adenosyl-L-methionine <=> 4-Amino-2-methyl-5-(phosphooxymethyl)pyrimidine + 5'-Deoxyadenosine + L-Methionine + Formate + CO (R03472, EC 4.1.99.17). Catalysed by phosphomethylpyrimidine synthase: thiC (skT53_21270).
7) 4-Amino-2-methyl-5-(phosphooxymethyl)pyrimidine => 4-Amino-5-hydroxymethyl-2-methylpyrimidine diphosphate. ATP + 4-Amino-2-methyl-5-(phosphooxymethyl)pyrimidine <=> ADP + 4-Amino-5-hydroxymethyl-2-methylpyrimidine diphosphate (R04509, EC 2.7.4.7). Catalysed by hydroxymethylpyrimidine/phosphomethylpyrimidine kinase: skT53_19350.
8) 4-Amino-5-hydroxymethyl-2-methylpyrimidine diphosphate + 2-(2-Carboxy-4-methylthiazol-5-yl)ethyl phosphate => Thiamin monophosphate. 4-Amino-5-hydroxymethyl-2-methylpyrimidine diphosphate + 2-(2-Carboxy-4-methylthiazol-5-yl)ethyl phosphate <=> Thiamin monophosphate + Diphosphate + CO2 (R10712, EC 2.5.1.3). Catalysed by thiamine-phosphate pyrophosphorylase: thiE_1 (skT53_07610).
9) Thiamin monophosphate => Thiamin diphosphate. ATP + Thiamin monophosphate <=> ADP + Thiamin diphosphate (R00617, EC 2.7.4.16). Catalysed by thiamine-monophosphate kinase: thiL (skT53_21780).

[Thiamine salvage pathway, HMP/HET => TMP (module M00899, partly present)]
1) 5-(2-Hydroxyethyl)-4-methylthiazole => 4-Methyl-5-(2-phosphooxyethyl)thiazole. Reaction R04448. No gene is listed for this step.
2) New starting compound: 4-Amino-5-hydroxymethyl-2-methylpyrimidine => 4-Amino-2-methyl-5-(phosphooxymethyl)pyrimidine. ATP + 4-Amino-5-hydroxymethyl-2-methylpyrimidine <=> ADP + 4-Amino-2-methyl-5-(phosphooxymethyl)pyrimidine (R03471, EC 2.7.1.49). Catalysed by hydroxymethylpyrimidine/phosphomethylpyrimidine kinase: skT53_19350.
3) 4-Amino-2-methyl-5-(phosphooxymethyl)pyrimidine => 4-Amino-5-hydroxymethyl-2-methylpyrimidine diphosphate. Reaction R04509 (skT53_19350), as in step 7 of module M00895.
4) 4-Amino-5-hydroxymethyl-2-methylpyrimidine diphosphate + 4-Methyl-5-(2-phosphooxyethyl)thiazole => Thiamin monophosphate. 4-Amino-5-hydroxymethyl-2-methylpyrimidine diphosphate + 4-Methyl-5-(2-phosphooxyethyl)thiazole <=> Diphosphate + Thiamin monophosphate (R03223, EC 2.5.1.3). Catalysed by thiamine-phosphate pyrophosphorylase: thiE_1.

[Further reactions]
  Thiamin monophosphate => Thiamine. Thiamin monophosphate + H2O <=> Thiamine + Orthophosphate (R02135, EC 3.1.3.100). Catalysed by ribosome biogenesis GTPase / thiamine phosphate phosphatase: rsgA (skT53_01140).
  Thiamin diphosphate => Thiamin monophosphate. Thiamin diphosphate + H2O <=> Thiamin monophosphate + Orthophosphate (R00615, EC 3.6.1.-). Catalysed by ribosome biogenesis GTPase / thiamine phosphate phosphatase: rsgA.
  Thiamin diphosphate => Thiamin triphosphate. Thiamin diphosphate + ADP <=> Thiamin triphosphate + AMP (R11319, EC 2.7.4.3). Catalysed by adenylate kinase: adk (skT53_23030).
  D-Glyceraldehyde 3-phosphate + Pyruvate => 1-Deoxy-D-xylulose 5-phosphate. Pyruvate + D-Glyceraldehyde 3-phosphate <=> 1-Deoxy-D-xylulose 5-phosphate + CO2 (R05636, EC 2.2.1.7). Catalysed by 1-deoxy-D-xylulose-5-phosphate synthase: dxs (skT53_08930).
  [Enzyme]-cysteine + L-Cysteine => [Enzyme]-S-sulfanylcysteine. [Enzyme]-cysteine + L-Cysteine <=> [Enzyme]-S-sulfanylcysteine + L-Alanine (R07460, EC 2.8.1.7). Catalysed by cysteine desulfurase: skT53_12870, skT53_13230, iscS (skT53_34310).
